EMBL GEMs Tepidanaerobacter syntrophicus JL, a genome-scale metabolic model of Tepidanaerobacter syntrophicus JL: subsystems with one or two reactions
The model file names no subsystems; reactions are grouped by the subsystem or pathway that their identifiers have in BiGG, VMH, KEGG or MetaCyc, so a group may be only a fragment of its pathway.

- Coenzyme A + 3-Oxoadipyl-CoA → Acetyl-CoA + Succinyl-CoA in the cytosol. 3-oxoadipyl-CoA thiolase (EC 2.3.1.174), encoded by WP_059033419.1.
Subsystem: Benzoate degradation

- 4-Aminobutanal + H2O + Nicotinamide adenine dinucleotide phosphate → 4-Aminobutanoate + 2 H+ + Nicotinamide adenine dinucleotide phosphate - reduced in the cytosol. 4-Aminobutyraldehyde:NAD+ oxidoreductase (EC 1.2.1.3), encoded by WP_059031855.1.
Subsystem: Urea cycle and metabolism of amino groups

- Coenzyme A + Nicotinamide adenine dinucleotide + R Acetoin → Acetaldehyde + Acetyl-CoA + H+ + Nicotinamide adenine dinucleotide - reduced in the cytosol. Acetoin dehydrogenase, encoded by WP_059031561.1 and WP_059033562.1 and WP_059033568.1 and WP_059033571.1.
Subsystem: Alternate Carbon, Butanediol Metabolism

- Acetyl phosphate + H2O → Acetate + H+ + Phosphate in the cytosol. Acylphosphatase (2) (EC 3.6.1.7), encoded by WP_059032907.1.
Subsystem: Pyruvate Met

- DAMP + DATP ⇌ 2 DADP in the cytosol. Adenylate kinase (d form), encoded by WP_059031749.1.
Subsystem: Nucleotides

- Two linked disacharide tripeptide murein units (uncrosslinked, middle of chain) → 2 N-Acetyl-D-glucosamine(anhydrous)N-Acetylmuramyl-tripeptide in the periplasm. Murein lytic transglycosylase (murein3p3p) (periplasm), no gene assigned.
- N-Acetyl-D-glucosamine(anhydrous)N-Acetylmuramyl-tripeptide + H2O → L-alanine-D-glutamate-meso-2,6-diaminoheptanedioate + N-Acetyl-D-glucosamine(anhydrous)N-Acetylmuramic acid in the periplasm. N-Acetyl-D-glucosamine(anhydrous)N-Acetylmuramyl-tripeptide amidase (periplasm), no gene assigned.
Subsystem: Murein Recycling

- 5-amino-1-(5-phospho-D-ribosyl)imidazole + 2 H+ → 4-Amino-5-hydroxymethyl-2-methylpyrimidine + Glycolaldehyde + Phosphate in the cytosol. 4 amino 5 hydroxymethyl 2 methylpyrimidine synthetase, no gene assigned.
- H2O + Thiamin → 4-Amino-5-hydroxymethyl-2-methylpyrimidine + 4-Methyl-5-(2-hydroxyethyl)-thiazole + H+ in the cytosol. Thiaminase (EC 3.5.99.2), no gene assigned.
Subsystem: Thiamine metabolism

- 5-amino-1-(5-phospho-D-ribosyl)imidazole + CO2 ⇌ 5-amino-1-(5-phospho-D-ribosyl)imidazole-4-carboxylate + H+ in the cytosol. Phosphoribosylaminoimidazole carboxylase (EC 4.1.1.21), encoded by WP_059032783.1 and WP_059032784.1.
Subsystem: IMP Biosynthesis

- 2-Oxoglutarate + D-Alanine ⇌ D-Glutamate + Pyruvate in the cytosol. D-alanine transaminase (EC 2.6.1.21), encoded by WP_059031528.1.
Subsystem: Stickland Reaction

- H2O + Nicotinamide adenine dinucleotide + Indole 3 acetaldehyde → 2 H+ + Nicotinamide adenine dinucleotide - reduced + Indole 3 acetate in the cytosol. Aldehyde dehydrogenase (indole-3-acetaldehyde, NAD) (EC 1.2.1.3), no gene assigned.
- 2-Oxoglutarate + L-Tryptophan ⇌ L-Glutamate + Indolepyruvate in the cytosol. Tryptophan transaminase (EC 2.6.1.27), encoded by WP_059031297.1 or WP_059031645.1 or WP_059032291.1.
Subsystem: Tryptophan metabolism

- Reduced FMN + O2 + Taurine → Aminoacetaldehyde + FMN + H+ + H2O + Sulfite in the cytosol. FMNH2 dependent monooxygenase, no gene assigned.
- Aminoacetaldehyde + H2O + Nicotinamide adenine dinucleotide → Glycine + 2 H+ + Nicotinamide adenine dinucleotide - reduced in the cytosol. Aminoacetaldehyde oxidation, encoded by WP_059031855.1.
Subsystem: Sulfur metabolism

- Allantoin [extracellular space] + H+ [extracellular space] ⇌ Allantoin [cytosol] + H+ [cytosol]. Allantoin transport in via proton symport, encoded by WP_059033501.1.
- ATP + IDP → ADP + ITP in the cytosol. Nucleoside diphosphate kinase  ATPIDP (EC 2.7.4.6), encoded by WP_059034307.1.
Subsystem: Purine metabolism

- Chorismate + Ammonium → Anthranilate + H+ + H2O + Pyruvate in the cytosol. Anthranilate synthase 2 (EC 4.1.3.27), encoded by WP_059033626.1 and WP_059033627.1.
Subsystem: Phenylalanine, tyrosine and tryptophan biosynthesis

- D-Alanine + H2O + O2 → Hydrogen peroxide + Ammonium + Pyruvate in the cytosol. D amino acid oxidase (EC 1.4.3.3), encoded by WP_059033615.1.
Subsystem: Other Amino Acid Metabolism

- ATP + Dihydroxyacetone → ADP + Dihydroxyacetone phosphate + H+ in the cytosol. Dihydroxyacetone kinase (EC 2.7.1.29), encoded by WP_059031569.1 or WP_059032580.1.
- D-Glyceraldehyde + H2O + Nicotinamide adenine dinucleotide → (R)-Glycerate + 2 H+ + Nicotinamide adenine dinucleotide - reduced in the cytosol. D-Glyceraldehyde dehydrogenase (EC 1.2.1.3), encoded by WP_059031855.1.
Subsystem: Glycerolipid metabolism

- Dihydroneopterin → Glycolaldehyde + 2 Amino 4 hydroxy 6 hydroxymethyl 7 8 dihydropteridine in the cytosol. Dihydroneopterin aldolase, no gene assigned.
- Chorismate + Ammonium → 4-amino-4-deoxychorismate + H2O in the cytosol. PABB (EC 2.6.1.85), no gene assigned.
Subsystem: Folate biosynthesis

- Coenzyme A + 2 H2O + 1,2-Dihydroxy-1,2-dihydrophenylacetyl-CoA → (3S)-3-Hydroxyadipyl-CoA + Acetyl-CoA + H+ + H2 in the cytosol. 1,2-Dihydroxy-1,2-dihydrophenylacetyl-CoA Hydratase/Isomerase/Ketothiolase complex, no gene assigned.
Subsystem: Phenylacetyl-CoA pathway

- Farnesyl diphosphate + 7 Isopentenyl diphosphate → 7 Diphosphate + All trans Decaprenyl diphosphate in the cytosol. Decaprenyl synthase (EC 2.5.1.91), encoded by WP_059034107.1.
- Isopentenyl diphosphate + All trans Decaprenyl diphosphate → Diphosphate + Undecaprenyl diphosphate in the cytosol. Undecaprenyl-diphosphate synthase, encoded by WP_059034107.1.
Subsystem: Polyprenyl Metabolism

- Glycine + H+ + Lipoylprotein → CO2 + S Aminomethyldihydrolipoylprotein in the cytosol. Glycine-cleavage complex (EC 1.4.4.2), no gene assigned.
Subsystem: Glycine, serine and threonine metabolism

- 5,6,7,8-Tetrahydrofolate + S Aminomethyldihydrolipoylprotein → 5,10-Methylenetetrahydrofolate + Ammonium + Dihydrolipolprotein in the cytosol. Glycine cleavage complex (EC 2.1.2.10), encoded by WP_059032809.1 or (WP_059032808.1 and WP_059032809.1).
Subsystem: One carbon pool by folate

- D-Glucarate [extracellular space] + H+ [extracellular space] ⇌ D-Glucarate [cytosol] + H+ [cytosol]. D-glucarate transport via proton symport, reversible, encoded by WP_059033429.1.
Subsystem: Putative Transporters

- ATP + L-Glutamate + Ammonium → ADP + L-Glutamine + H+ + Phosphate in the cytosol. Glutamine synthetase (EC 6.3.1.2), encoded by WP_059033091.1.
- L-Glutamate + H2O + Nicotinamide adenine dinucleotide → 2-Oxoglutarate + H+ + Nicotinamide adenine dinucleotide - reduced + Ammonium in the cytosol. Glutamate dehydrogenase  NAD (EC 1.4.1.4), encoded by WP_059034036.1.
Subsystem: Glutamate metabolism

- ATP + (R)-Glycerate → 3-Phospho-D-glycerate + ADP + H+ in the cytosol. Glycerate kinase (EC 2.7.1.31), encoded by WP_059031025.1.
Subsystem: Glyoxylate Metabolism

- (R)-S-Lactoylglutathione ⇌ Reduced glutathione + Methylglyoxal in the cytosol. Glyoxalase I; Ni-dependent (EC 4.4.1.5), no gene assigned.
Subsystem: Calvin cycle/Pentose phosphate pathway

- 2 H+ + Nicotinamide adenine dinucleotide - reduced + Hydroxylamine → H2O + Nicotinamide adenine dinucleotide + Ammonium in the cytosol. Hydroxylamine reductase (EC 1.7.99.1), encoded by WP_059031484.1.
Subsystem: Nitrite metabolism

- Isocitrate + Nicotinamide adenine dinucleotide ⇌ 2-Oxoglutarate + CO2 + Nicotinamide adenine dinucleotide - reduced in the cytosol. Isocitrate dehydrogenase (NAD) (EC 1.1.1.41), encoded by WP_059031832.1.
Subsystem: Citrate cycle (TCA cycle)

- D-Glucose 6-phosphate → 1D-myo-Inositol 1-phosphate in the cytosol. Myo Inositol 1 phosphate synthase (EC 5.5.1.4), encoded by WP_059032569.1.
Subsystem: Inositol phosphate metabolism

- Coenzyme A + Nicotinamide adenine dinucleotide + Propanal ⇌ H+ + Nicotinamide adenine dinucleotide - reduced + Propanoyl-CoA in the cytosol. Methylmalonate-semialdehyde dehydrogenase (propanol) (EC 1.2.1.87), no gene assigned.
Subsystem: 1 2 Propanediol Catabolism

- Maltose + Phosphate → D-Glucose + Beta D Glucose 1 phosphate in the cytosol. Maltose phosphorylase (EC 2.4.1.8), encoded by WP_059032244.1.
Subsystem: Starch and sucrose metabolism

- ATP + H2O → ADP + H+ + Phosphate in the cytosol. Nucleoside-triphosphatase (ATP) (EC 3.6.4.9), encoded by WP_059032366.1 or WP_059032965.1.
- ATP + H2O → ADP + H+ + Phosphate in the cytosol. ATP maintenance requirement (EC 3.6.1.15, 3.6.1.3, 3.6.1.5), spontaneous (no gene).
Subsystem: Biomass and maintenance functions

- 5 H+ + Nitrite + 2 Ferredoxin (reduced form 4:2) → H2O + 2 Ferredoxin (oxidized form 4:2) + Hydroxylamine in the cytosol. Nitrite Reductase (hydroxylamine forming), no gene assigned.
Subsystem: Nitrate Reduction Pathway

- H+ + Pyruvate + Lipoamide → CO2 + S-Acetyldihydrolipoamide in the cytosol. Pyruvate dehydrogenase (lipoamide) (EC 1.2.4.1), encoded by WP_059031562.1.
- Coenzyme A + S-Acetyldihydrolipoamide ⇌ Acetyl-CoA + Dihydrolipoamide in the cytosol. Pyruvate dehydrogenase (dihydrolipoamide) reversible (EC 2.3.1.12), encoded by WP_059033438.1.
Subsystem: Gluconeogenesis

- Nicotinamide adenine dinucleotide + Dihydrolipoamide → H+ + Nicotinamide adenine dinucleotide - reduced + Lipoamide in the cytosol. Pyruvate dehydrogenase (dihydrolipoamide dehydrogenase) reversible (EC 1.8.1.4), encoded by WP_059033562.1.
Subsystem: TCA cycle

- H2 + O2 + Phenylacetyl-CoA → 1,2-Dihydroxy-1,2-dihydrophenylacetyl-CoA in the cytosol. Phenylacetyl-CoA oxygenase/reductase, no gene assigned.
Subsystem: Phenylalanine metabolism

- ATP + Bicarbonate + Propanoyl-CoA → ADP + H+ + (S)-Methylmalonyl-CoA + Phosphate in the cytosol. Propionyl-CoA carboxylase (EC 6.4.1.3), encoded by WP_059034021.1 and WP_059034025.1.
Subsystem: Propanoate metabolism

- ATP + 2-(Formamido)-N1-(5-phospho-D-ribosyl)acetamidine → ADP + 5-amino-1-(5-phospho-D-ribosyl)imidazole + H+ + Phosphate in the cytosol. Phosphoribosylaminoimidazole synthetase (EC 6.3.3.1), encoded by WP_083497625.1.
Subsystem: Nucleotides and nucleic acids

- O2 + Pyridoxine → Hydrogen peroxide + Pyridoxal in the cytosol. Pyridoxine oxidase (EC 1.4.3.5), encoded by WP_059032655.1.
Subsystem: Vitamin B6 metabolism

- H2O + Raffinose → D-Fructose + Melibiose in the cytosol. Raffinose hydrolyzing enzyme (EC 3.2.1.26), encoded by WP_059033356.1.
Subsystem: Raffinose Metabolism

- Nicotinamide adenine dinucleotide + D-Sorbitol → D-Fructose + H+ + Nicotinamide adenine dinucleotide - reduced in the cytosol. D sorbitol dehydrogenase  D fructose producing (EC 1.1.1.15), encoded by WP_059031664.1 or WP_059032234.1.
Subsystem: Fructose and mannose metabolism

- H+ [extracellular space] + D-Sorbitol [extracellular space] → H+ [cytosol] + D-Sorbitol [cytosol]. D sorbitol transport in via proton symport, encoded by WP_059031282.1.
Subsystem: Secondary transporters

- Isochorismate + Succinic semialdehyde → 2-Succinyl-6-hydroxy-2,4-cyclohexadiene-1-carboxylate + Pyruvate in the cytosol. SHCHCS, no gene assigned.
Subsystem: Cofactor Metabolism

- H+ + Nicotinamide adenine dinucleotide phosphate - reduced + Succinyl-CoA ⇌ Coenzyme A + Nicotinamide adenine dinucleotide phosphate + Succinic semialdehyde in the cytosol. Succinyl-coA reductase (NADPH) (EC 1.2.1.76), no gene assigned.
Subsystem: Oxidoreduction of electron transfer metabolites

- ATP [cytosol] + H2O [cytosol] + Succinate [extracellular space] → ADP [cytosol] + H+ [cytosol] + Phosphate [cytosol] + Succinate [cytosol]. Succinate transport via ABC system, encoded by WP_059032731.1.
Subsystem: SUCC transport

- ATP [cytosol] + H2O [cytosol] + Sucrose [extracellular space] → ADP [cytosol] + H+ [cytosol] + Phosphate [cytosol] + Sucrose [cytosol]. Sucrose transport in via ABC transport, no gene assigned.
Subsystem: SUC transport

- DTDP-L-rhamnose + Nicotinamide adenine dinucleotide phosphate ⇌ DTDP-4-dehydro-6-deoxy-L-mannose + H+ + Nicotinamide adenine dinucleotide phosphate - reduced in the cytosol. DTDP-4-dehydrorhamnose reductase (EC 1.1.1.133), encoded by WP_059031606.1.
Subsystem: Lipopolysaccharide biosynthesis

- Hydrogen peroxide + Reduced thioredoxin → 2 H2O + Oxidized thioredoxin in the cytosol. Hydrogen peroxide reductase (thioredoxin) (EC 1.11.1.16), encoded by WP_059031925.1 and WP_059033004.1.
Subsystem: Cofactor and Prosthetic Group Metabolism

- ATP [cytosol] + H2O [cytosol] + L-Threonine [extracellular space] → ADP [cytosol] + H+ [cytosol] + Phosphate [cytosol] + L-Threonine [cytosol]. L-threonine transport via ABC system, encoded by WP_059032774.1 and WP_059032775.1 and WP_059032776.1 and WP_059032778.1 and WP_083497691.1.
Subsystem: ATP-driven transport

- H2O + UDP-N-acetyl-D-glucosamine → N-Acetyl-D-mannosamine + H+ + UDP in the cytosol. UDP-N-acetyl-D-glucosamine 2-epimerase (Hydrolysis) (EC 5.1.3.7), encoded by WP_059031102.1 or WP_059031614.1.
Subsystem: Aminosugar metabolism